Organism: Natronoglycomyces albus. Proteins placed by automatic annotation (unreviewed entries).

Sub-pathway: UDP from UMP (UMPK route)
Step 1 of 1: UMP kinase (EC 2.7.4.22). Genes: pyrH (JQS30_04730, A0A895XVG9)
  UMP + ATP = UDP + ADP [RHEA:24400]

Sub-pathway: CTP from UDP
Step 2 of 2: CTP synthase (glutamine hydrolyzing) (EC 6.3.4.2). Genes: pyrG (JQS30_08755, A0A895XZL0)
  UTP + L-glutamine + ATP + H2O = CTP + L-glutamate + ADP + phosphate + 2 H(+) [RHEA:26426]
  L-glutamine + H2O = L-glutamate + NH4(+) [RHEA:15889]
  UTP + NH4(+) + ATP = CTP + ADP + phosphate + 2 H(+) [RHEA:16597]

Pathway: CTP biosynthesis via de novo pathway (pyrimidine metabolism) in Natronoglycomyces albus.
